Organism: Zea mays
Source: MapMan bin assignment (MapMan store resource 537)

Cofactor (1):
LOC100281977

Cofactor (1):
LOC100193227

Cofactor (1):
LOC103627298

Cofactor (1):
- LOC100273796 (Tubulin-folding cofactor D)

Cofactor (1):
- LOC100273974 (Tubulin-specific chaperone E)

MapMan bin: Cytoskeleton organisation > actin and tubulin folding > post-CCT Tubulin folding pathway > TFC tubulin folding cofactors
Identifier: 20.3.3.1
Parent bin: Cytoskeleton organisation > actin and tubulin folding > post-CCT Tubulin folding pathway
Child terms with annotated genes: Cytoskeleton organisation > actin and tubulin folding > post-CCT Tubulin folding pathway > TFC tubulin folding cofactors > cofactor (TFC-A) (1); Cytoskeleton organisation > actin and tubulin folding > post-CCT Tubulin folding pathway > TFC tubulin folding cofactors > cofactor (TFC-B) (1); Cytoskeleton organisation > actin and tubulin folding > post-CCT Tubulin folding pathway > TFC tubulin folding cofactors > cofactor (TFC-C) (1); Cytoskeleton organisation > actin and tubulin folding > post-CCT Tubulin folding pathway > TFC tubulin folding cofactors > cofactor (TFC-D) (1); Cytoskeleton organisation > actin and tubulin folding > post-CCT Tubulin folding pathway > TFC tubulin folding cofactors > cofactor (TFC-E) (1)
